MapMan bin: RNA processing > organelle machinery > pre-mRNA splicing > plastidial RNA splicing > group-II intron splicing > RNA helicase (ISE2)
Species: Selaginella moellendorffii
Database: MapMan bin assignment (PLAZA 5.0)
Identifier: 16.11.4.1.1.3
Parent bin: RNA processing > organelle machinery > pre-mRNA splicing > plastidial RNA splicing > group-II intron splicing

Genes assigned to this bin (1):
- SMO340G0093
